One subsystem of EMBL GEMs Wenxinia saemankumensis DSM 100565, a genome-scale metabolic model of Wenxinia saemankumensis DSM 100565: 11 reactions and 3 genes.
The model file names no subsystems; reactions are grouped by the subsystem or pathway that their identifiers have in BiGG, VMH, KEGG or MetaCyc, so a group may be only a fragment of its pathway.

reaction | equation | compartment | EC | gene rule | PMID
4-Hydroxybenzoate transport (extracellular) | 4-Hydroxybenzoate [extracellular space] <=> 4-Hydroxybenzoate [periplasm] | several | - | WP_073326590.1 or WP_073331155.1 | -
Catechol transport via diffusion  extracellular to periplasm | Catechol [extracellular space] <=> Catechol [periplasm] | several | - | - | -
Fe-enterobactin transport via ton system (extracellular) | Fe-enterobactin [extracellular space] + H+ [periplasm] => H+ [cytosol] + Fe-enterobactin [periplasm] | several | - | - | -
Ferulate transport via diffusion  extracellular to periplasm | Ferulate [extracellular space] <=> Ferulate [periplasm] | several | - | - | -
Guanine transport via diffusion (extracellular to periplasm) | Guanine [extracellular space] <=> Guanine [periplasm] | several | - | WP_073326590.1 or WP_073331155.1 | -
4-hydroxyphenylacetate transport via diffusion (extracellular to periplasm) | 4-Hydroxyphenylacetate [extracellular space] <=> 4-Hydroxyphenylacetate [periplasm] | several | - | WP_073326213.1 | -
KDO(2)-lipid IV A transport via vector (periplasm to extracellular) | KDO(2)-lipid IV(A) [periplasm] => KDO(2)-lipid IV(A) [extracellular space] | several | - | - | -
Oxalate:Formate antiporter (extracellular to periplasm) | Oxalate [extracellular space] <=> Oxalate [periplasm] | several | - | WP_073326590.1 or WP_073331155.1 | -
Salmochelin S4 Fe III transport via ton system extracellular | H+ [periplasm] + Salmochelin-S4-Fe-III [extracellular space] => H+ [cytosol] + Salmochelin-S4-Fe-III [periplasm] | several | - | - | -
Toluene  outer membrane porin transport | Toluene [extracellular space] <=> Toluene [periplasm] | several | - | WP_073326590.1 or WP_073331155.1 | -
Vanillin transport via diffusion  extracellular to periplasm | Vanillin [extracellular space] <=> Vanillin [periplasm] | several | - | - | -

Subsystem: Transport, Outer Membrane